Pathway: Starch and sucrose metabolism - Paraneptunicella aestuarii
KEGG pathway paew00500
Organism: Paraneptunicella aestuarii (Prokaryotes > Bacteria > other Gammaproteobacteria > Paraneptunicella)
Derived from the reference map by orthology, which does not show that the pathway is active here.
Class: Metabolism > Carbohydrate metabolism

[Glycogen biosynthesis, glucose-1P => glycogen/starch (module M00854, complete in this genome)]
1) D-Glucose 1-phosphate => UDP-glucose. UTP + D-Glucose 1-phosphate <=> Diphosphate + UDP-glucose (R00289, EC 2.7.7.9). Catalysed by UTP--glucose-1-phosphate uridylyltransferase: galU (KIH87_04835).
2) UDP-glucose => Amylose. Reaction R00292. No gene is listed for this step.
3) From the substrate of step 1: D-Glucose 1-phosphate => ADP-glucose. ATP + D-Glucose 1-phosphate <=> Diphosphate + ADP-glucose (R00948, EC 2.7.7.27). Catalysed by glucose-1-phosphate adenylyltransferase: glgC (KIH87_01740), glgC (KIH87_14075).
4) ADP-glucose => Amylose. ADP-glucose + Amylose <=> ADP + Amylose (R02421, EC 2.4.1.21). Catalysed by starch synthase: glgA (KIH87_01735).
5) Amylose <=> Starch (R02110, EC 2.4.1.18). Catalysed by 1,4-alpha-glucan branching enzyme: glgB (KIH87_08870).

[Glycogen degradation, glycogen => glucose-6P (module M00855, complete in this genome)]
1) Starch => D-Glucose 1-phosphate. Starch + Orthophosphate <=> Amylose + D-Glucose 1-phosphate (R02111, EC 2.4.1.1). Catalysed by glycogen phosphorylase: KIH87_11025; 4-alpha-glucanotransferase: malQ (KIH87_08865); pullulanase: pulA (KIH87_09640), pulA (KIH87_13060), KIH87_16150.
2) D-Glucose 1-phosphate <=> D-Glucose 6-phosphate (R08639, EC 5.4.2.2). Catalysed by phosphoglucomutase: pgm (KIH87_11030).

[Further reactions]
- Starch => Maltodextrin. Starch + n H2O <=> (n+1) Maltodextrin (R11261, EC 3.2.1.68). Catalysed by isoamylase: glgX (KIH87_08875).
- D-Glucose => D-Glucose 6-phosphate. ATP + D-Glucose <=> ADP + D-Glucose 6-phosphate (R00299, EC 2.7.1.2). Catalysed by glucokinase: KIH87_08845.
- beta-D-Glucose 1-phosphate <=> D-Glucose 6-phosphate (R11310, EC 5.4.2.6). Catalysed by beta-phosphoglucomutase: pgmB (KIH87_16855).
- D-Glucose 6-phosphate <=> D-Fructose 6-phosphate (R00771, EC 5.3.1.9). Catalysed by glucose-6-phosphate isomerase: pgi (KIH87_05310).
- alpha,alpha-Trehalose => alpha,alpha'-Trehalose 6-phosphate. alpha,alpha-Trehalose + Protein N(pi)-phospho-L-histidine <=> alpha,alpha'-Trehalose 6-phosphate + Protein histidine (R02780, EC 2.7.1.201). Catalysed by sugar PTS system EIIA component: KIH87_10985.
- Cellobiose => D-Glucose. Cellobiose + H2O <=> 2 D-Glucose (R00306, EC 3.2.1.21). Catalysed by beta-glucosidase: KIH87_13380; beta-glucosidase: KIH87_13370.
- 6-Phospho-beta-D-glucosyl-(1,4)-D-glucose => D-Glucose 6-phosphate + D-Glucose. 6-Phospho-beta-D-glucosyl-(1,4)-D-glucose + H2O <=> D-Glucose + D-Glucose 6-phosphate (R00839, EC 3.2.1.86). Catalysed by 6-phospho-beta-glucosidase: KIH87_05100.
- Cellodextrin => Cellobiose + D-Glucose. Cellodextrin + (n-2) H2O <=> (n-2) D-Glucose + Cellobiose (R02887, EC 3.2.1.21). Catalysed by beta-glucosidase: KIH87_13380; beta-glucosidase: KIH87_13370.
- Starch <=> Dextrin + Maltose (R02112, EC 3.2.1.1). Catalysed by alpha-amylase: KIH87_11520, KIH87_12290.
- Maltose => D-Glucose. Maltose + H2O <=> 2 D-Glucose (R00028, EC 3.2.1.20). Catalysed by alpha-glucosidase: KIH87_08250.
- Maltose => Maltose 6'-phosphate. Protein N(pi)-phospho-L-histidine + Maltose <=> Protein histidine + Maltose 6'-phosphate (R04111, EC 2.7.1.208). Catalysed by sugar PTS system EIIA component: KIH87_10985.
- Maltose => D-Glucose + Amylose. Amylose + n D-Glucose <=> n Maltose (R05196, EC 2.4.1.25). Catalysed by 4-alpha-glucanotransferase: malQ.
- Maltodextrin => Maltose. Maltodextrin + H2O <=> Maltose (R11262, EC 3.2.1.1). Catalysed by alpha-amylase: KIH87_11520, KIH87_12290.
- Sucrose => D-Glucose + D-Fructose. Sucrose + H2O <=> D-Fructose + D-Glucose (R00801, EC 3.2.1.20). Catalysed by alpha-glucosidase: KIH87_08250.
- D-Fructose => D-Fructose 6-phosphate. ATP + D-Fructose <=> ADP + D-Fructose 6-phosphate (R00760, EC 2.7.1.4). Catalysed by fructokinase: KIH87_02330.
- beta-D-Glucoside => D-Glucose. beta-D-Glucoside + H2O <=> D-Glucose + ROH (R03527, EC 3.2.1.21). Catalysed by beta-glucosidase: KIH87_13380; beta-glucosidase: KIH87_13370.

[Compounds on the reference map, across all species]
UDP-glucose; D-Glucose; D-Fructose 6-phosphate; Sucrose; D-Glucose 6-phosphate; D-Fructose; D-Glucose 1-phosphate; Cellobiose; Maltose; Isomaltose; Starch; Dextran; GDP-glucose; ADP-glucose; CDP-glucose; beta-D-Glucose 1-phosphate; alpha,alpha'-Trehalose 6-phosphate; Amylose; Dextrin; Cellulose; beta-D-Glucoside; 1,3-beta-D-Glucan; Cyclomaltodextrin; alpha,alpha-Trehalose; alpha-D-Glucose 1,6-bisphosphate; Levanbiose; Cellodextrin; Maltodextrin; Sucrose 6'-phosphate; Maltose 6'-phosphate; (2,1-beta-D-Fructosyl)n; 6-Phospho-beta-D-glucosyl-(1,4)-D-glucose; 3-Ketosucrose; Levan; 1-alpha-D-[(1->4)-alpha-D-Glucosyl](n-1)-alpha-D-glucopyranoside; Sucrose 6-phosphate; alpha-Maltose 1-phosphate

[Modules complete in this genome]
- Glycogen degradation, glycogen => glucose-6P (M00855)
- Glycogen biosynthesis, glucose-1P => glycogen/starch (M00854)

[Related pathways]
- Glycolysis / Gluconeogenesis; Mycolic acid biosynthesis; Amino sugar and nucleotide sugar metabolism
